# Hormone signaling - Lepeophtheirus salmonis (salmon louse)
KEGG pathway lsm04081
Organism: Lepeophtheirus salmonis (salmon louse) (Eukaryotes > Animals > other Arthropods > Crustaceans)
Genes are placed on KEGG's reference pathway by orthology. The organism may not use every step.
Class: Environmental Information Processing > Signaling molecules and interaction

## Interactions and regulation (reference wiring, genes placed by orthology)
* Key: -> activation, -| inhibition, => induced expression, =| repressed expression, --- binding, -+- dissociation, ..> indirect effect, -/- lost interaction, ... state change.
* Gbeta5 group (Gbeta5, 121114727 [GNAQ], 121128232 [GNAQ], 121114262 [GNB1], 121127074 [GNB1]) -> 121113662 [PLCB] group (121113662 [PLCB], 121116655 [PLCB], 121129044 [PLCB], 121130151 [PLCB])
* Urodilatin -> 121120605 [NPR1]
* 121120605 [NPR1] -> 3',5'-Cyclic GMP
* 3',5'-Cyclic GMP -> for
* 121127999 [GNRHR]/121129232 [GNRHR] -> Gbeta5 group; Galphas group (Galphas, Gbeta5, 121114262 [GNB1], 121127074 [GNB1])
* Galphas group -> Ac13E group (Ac13E, 121126640 [ADCY1], 121114334 [ADCY2], 121122242 [ADCY2], 121118136 [ADCY8])
* Ac13E group -> 3',5'-Cyclic AMP
* 3',5'-Cyclic AMP -> Pka-C1
* Dh44-R2/121129724 [CRHR1] -> Gbeta5 group; Galphao group (Galphao, Gbeta5, 121122448 [GNAI], 121123687 [GNAI], 121114262 [GNB1], 121127074 [GNB1]); Galphas group
* Galphao group -| Ac13E group
* L-Noradrenaline/L-Adrenaline -> 121118315 [ADRA2B]
* 121118315 [ADRA2B] -> Galphao group
* 121119852 [HCRTR2] -> Gbeta5 group; Galphas group
* Dopamine -> 121125647 [DRD2]
* 121125647 [DRD2] -> Galphao group
* 121129816 [AVP] -> 121118215 [AVPR2]
* 121118215 [AVPR2] -> Gbeta5 group
* 121129258 [MCHR1] -> Gbeta5 group; Galphao group
* 121115991 [INSR] -> chico
* chico -> Pi3K92E/Pi3K21B
* 121126210 [JAK2] -> 121119572 [STAT5B]/121124574 [STAT5B]
* 121123457 [CCKAR]/121123628 [CCKAR] -> Gbeta5 group; cta group (cta, Gbeta5, 121114262 [GNB1], 121127074 [GNB1])
* cta group -> 121116351 [RHOA]/121117787 [RHOA]
* Triiodothyronine -> 121118054 [ITGAV]
* 121118054 [ITGAV] -> 121113662 [PLCB] group; 121125958 [SRC]/121126152 [SRC]/121132343 [SRC]
* Thyroxine -> 121118054 [ITGAV]
* Mad -> Med
* 121125958 [SRC]/121126152 [SRC]/121132343 [SRC] -> Pi3K92E/Pi3K21B

## Genes
* 121114727: guanine nucleotide-binding protein G(q) subunit alpha isoform X1 [K04634]
* 121128232: guanine nucleotide-binding protein G(q) subunit alpha [K04634]
* 121114262: guanine nucleotide-binding protein subunit beta-1 [K04536]
* 121127074: guanine nucleotide-binding protein subunit beta-1 isoform X1 [K04536]
* Gbeta5 (121117103): guanine nucleotide-binding protein subunit beta-5 [K04539]
* 121113662: 1-phosphatidylinositol 4,5-bisphosphate phosphodiesterase zeta-1 [K05858; EC 3.1.4.11]
* 121116655: LOW QUALITY PROTEIN: 1-phosphatidylinositol 4,5-bisphosphate phosphodiesterase-like [K05858; EC 3.1.4.11]
* 121129044: LOW QUALITY PROTEIN: 1-phosphatidylinositol 4,5-bisphosphate phosphodiesterase classes I and II-like [K05858; EC 3.1.4.11]
* 121130151: 1-phosphatidylinositol 4,5-bisphosphate phosphodiesterase [K05858; EC 3.1.4.11]
* Galphas (121132603): guanine nucleotide-binding protein G(s) subunit alpha [K04632]
* 121126640: adenylate cyclase type 1 isoform X1 [K08041; EC 4.6.1.1]
* 121114334: adenylate cyclase type 4 isoform X1 [K08042; EC 4.6.1.1]
* 121122242: adenylate cyclase type 2 [K08042; EC 4.6.1.1]
* 121118136: adenylate cyclase type 8 isoform X1 [K08048; EC 4.6.1.1]
* Ac13E (121114776): adenylate cyclase type 9 isoform X1 [K08049; EC 4.6.1.1]
* Pka-C1 (121115590): uncharacterized protein Pka-C1 isoform X2 [K04345; EC 2.7.11.11]
* 121122448: LOW QUALITY PROTEIN: guanine nucleotide-binding protein G(i) subunit alpha [K04630]
* 121123687: guanine nucleotide-binding protein G(i) subunit alpha [K04630]
* Galphao (121115264): guanine nucleotide-binding protein G(o) subunit alpha isoform X1 [K04534]
* 121127999: adipokinetic hormone/corazonin-related peptide receptor variant I [K04280]
* 121129232: gonadotropin-releasing hormone receptor [K04280]
* Dh44-R2 (121126785): diuretic hormone receptor isoform X2 [K04578]
* 121129724: corticotropin-releasing factor receptor 1 [K04578]
* 121119852: orexin receptor type 2 isoform X1 [K04239]
* 121129258: uncharacterized protein [K04320]
* 121129816: oxytocin-neurophysin 1 [K05242]
* 121118215: cephalotocin receptor 1-like [K04228]
* 121126210: tyrosine-protein kinase JAK2 [K04447; EC 2.7.10.2]
* 121119572: signal transducer and activator of transcription 5B isoform X1 [K11224]
* 121124574: signal transducer and activator of transcription 5B [K11224]
* 121124118: monocarboxylate transporter 10 isoform X2 [K08187]
* 121124725: monocarboxylate transporter 10 [K08187]
* 121118054: integrin alpha-4 isoform X1 [K06487]
* 121125958: tyrosine protein-kinase src-1 isoform X1 [K05704; EC 2.7.10.2]
* 121126152: tyrosine protein-kinase src-1 isoform X1 [K05704; EC 2.7.10.2]
* 121132343: tyrosine-protein kinase Src64B [K05704; EC 2.7.10.2]
* 121120605: atrial natriuretic peptide receptor 1 [K12323; EC 4.6.1.2]
* for (121126665): cGMP-dependent protein kinase, isozyme 2 forms cD4/T1/T3A/T3B isoform X1 [K07376; EC 2.7.11.12]
* 121118315: uncharacterized protein isoform X1 [K04139]
* 121125647: dopamine D2-like receptor [K04145]
* 121115116: LOW QUALITY PROTEIN: ferroportin [K14685]
* chico (121129521): LOW QUALITY PROTEIN: uncharacterized protein chico [K07187]
* Pi3K92E (121125791): phosphatidylinositol 4,5-bisphosphate 3-kinase catalytic subunit alpha isoform [K00922; EC 2.7.1.153]
* Pi3K21B (121114447): phosphatidylinositol 3-kinase regulatory subunit gamma [K02649]
* 121115991: insulin receptor isoform X1 [K04527; EC 2.7.10.1]
* cta (121117819): guanine nucleotide-binding protein subunit alpha-12 [K04346]
* 121116351: ras-like GTP-binding protein Rho1 [K04513]
* 121117787: uncharacterized protein [K04513]
* 121123457: galanin receptor 2a [K04194]
* 121123628: galanin receptor type 1 [K04194]
* sax (121121176): activin receptor type-1 [K04675; EC 2.7.11.30]
* Mad (121119680): protein mothers against dpp [K04676]
* Med (121121479): mothers against decapentaplegic homolog 4 [K04501]
* AdipoR (121119212): adiponectin receptor protein [K07297]
* 121127471: adiponectin receptor protein [K07297]
* 121121072: ataxin-3 [K07298; EC 2.7.11.1]
* AkhR (121129623): adipokinetic hormone/corazonin-related peptide receptor variant I [K28251]
